# Purine metabolism - Kineococcus radiotolerans
KEGG pathway kra00230
Organism: Kineococcus radiotolerans (Prokaryotes > Bacteria > Actinomycetota > Kineococcus)
The steps and any description are KEGG's general ones. This genome's genes are matched to them by orthology.
Class: Metabolism > Nucleotide metabolism

## De novo purine biosynthesis, PRPP + glutamine => IMP (module M00048, complete in this genome)
(1) 5-Phospho-alpha-D-ribose 1-diphosphate + L-Glutamine => 5-Phosphoribosylamine. 5-Phosphoribosylamine + Diphosphate + L-Glutamate <=> L-Glutamine + 5-Phospho-alpha-D-ribose 1-diphosphate + H2O (R01072, EC 2.4.2.14). Catalysed by amidophosphoribosyltransferase: Krad_4041.
(2) 5-Phosphoribosylamine => 5'-Phosphoribosylglycinamide. ATP + 5-Phosphoribosylamine + Glycine <=> ADP + Orthophosphate + 5'-Phosphoribosylglycinamide (R04144, EC 6.3.4.13). Catalysed by phosphoribosylamine---glycine ligase: Krad_4100.
(3) 5'-Phosphoribosylglycinamide => 5'-Phosphoribosyl-N-formylglycinamide. 10-Formyltetrahydrofolate + 5'-Phosphoribosylglycinamide <=> Tetrahydrofolate + 5'-Phosphoribosyl-N-formylglycinamide (R04325, EC 2.1.2.2). Catalysed by phosphoribosylglycinamide formyltransferase 1: Krad_3996.
(4) 5'-Phosphoribosyl-N-formylglycinamide => 2-(Formamido)-N1-(5'-phosphoribosyl)acetamidine. ATP + 5'-Phosphoribosyl-N-formylglycinamide + L-Glutamine + H2O <=> ADP + Orthophosphate + 2-(Formamido)-N1-(5'-phosphoribosyl)acetamidine + L-Glutamate (R04463, EC 6.3.5.3). Catalysed by phosphoribosylformylglycinamidine synthase subunit PurS: Krad_4070; phosphoribosylformylglycinamidine synthase subunit PurQ / glutaminase: Krad_4069; phosphoribosylformylglycinamidine synthase subunit PurL: Krad_4068.
(5) 2-(Formamido)-N1-(5'-phosphoribosyl)acetamidine => Aminoimidazole ribotide. ATP + 2-(Formamido)-N1-(5'-phosphoribosyl)acetamidine <=> ADP + Orthophosphate + Aminoimidazole ribotide (R04208, EC 6.3.3.1). Catalysed by phosphoribosylformylglycinamidine cyclo-ligase: Krad_4040.
(6) Aminoimidazole ribotide => 5-Carboxyamino-1-(5-phospho-D-ribosyl)imidazole. ATP + Aminoimidazole ribotide + HCO3- <=> ADP + Orthophosphate + 5-Carboxyamino-1-(5-phospho-D-ribosyl)imidazole (R07404, EC 6.3.4.18). Catalysed by 5-(carboxyamino)imidazole ribonucleotide synthase: Krad_3905.
(7) 5-Carboxyamino-1-(5-phospho-D-ribosyl)imidazole <=> 1-(5-Phospho-D-ribosyl)-5-amino-4-imidazolecarboxylate (R07405, EC 5.4.99.18). Catalysed by 5-(carboxyamino)imidazole ribonucleotide mutase: Krad_3904.
(8) 1-(5-Phospho-D-ribosyl)-5-amino-4-imidazolecarboxylate <=> 1-(5'-Phosphoribosyl)-5-amino-4-(N-succinocarboxamide)-imidazole. ATP + 1-(5-Phospho-D-ribosyl)-5-amino-4-imidazolecarboxylate + L-Aspartate <=> ADP + Orthophosphate + 1-(5'-Phosphoribosyl)-5-amino-4-(N-succinocarboxamide)-imidazole (R04591, EC 6.3.2.6). Catalysed by phosphoribosylaminoimidazole-succinocarboxamide synthase: Krad_4099.
(9) 1-(5'-Phosphoribosyl)-5-amino-4-(N-succinocarboxamide)-imidazole <=> 1-(5'-Phosphoribosyl)-5-amino-4-imidazolecarboxamide. 1-(5'-Phosphoribosyl)-5-amino-4-(N-succinocarboxamide)-imidazole <=> Fumarate + 1-(5'-Phosphoribosyl)-5-amino-4-imidazolecarboxamide (R04559, EC 4.3.2.2). Catalysed by adenylosuccinate lyase: Krad_4296.
(10) 1-(5'-Phosphoribosyl)-5-amino-4-imidazolecarboxamide => 1-(5'-Phosphoribosyl)-5-formamido-4-imidazolecarboxamide. 10-Formyltetrahydrofolate + 1-(5'-Phosphoribosyl)-5-amino-4-imidazolecarboxamide <=> Tetrahydrofolate + 1-(5'-Phosphoribosyl)-5-formamido-4-imidazolecarboxamide (R04560, EC 2.1.2.3). Catalysed by phosphoribosylaminoimidazolecarboxamide formyltransferase / IMP cyclohydrolase: Krad_3995.
(11) 1-(5'-Phosphoribosyl)-5-formamido-4-imidazolecarboxamide <=> IMP. IMP + H2O <=> 1-(5'-Phosphoribosyl)-5-formamido-4-imidazolecarboxamide (R01127, EC 3.5.4.10). Catalysed by phosphoribosylaminoimidazolecarboxamide formyltransferase / IMP cyclohydrolase: Krad_3995.

## Further reactions
N6-(1,2-Dicarboxyethyl)-AMP => AMP. N6-(1,2-Dicarboxyethyl)-AMP <=> Fumarate + AMP (R01083, EC 4.3.2.2). Catalysed by adenylosuccinate lyase: Krad_4296.
D-Ribose 5-phosphate => 5-Phospho-alpha-D-ribose 1-diphosphate. ATP + D-Ribose 5-phosphate <=> AMP + 5-Phospho-alpha-D-ribose 1-diphosphate (R01049, EC 2.7.6.1). Catalysed by ribose-phosphate pyrophosphokinase: Krad_0165, Krad_1052.
1-(5'-Phosphoribosyl)-5-amino-4-imidazolecarboxamide <=> 5-Amino-4-imidazolecarboxyamide. 1-(5'-Phosphoribosyl)-5-amino-4-imidazolecarboxamide + Diphosphate <=> 5-Amino-4-imidazolecarboxyamide + 5-Phospho-alpha-D-ribose 1-diphosphate (R04378, EC 2.4.2.7). Catalysed by adenine phosphoribosyltransferase: Krad_3049.
AMP <=> Adenine. AMP + Diphosphate <=> Adenine + 5-Phospho-alpha-D-ribose 1-diphosphate (R00190, EC 2.4.2.7). Catalysed by adenine phosphoribosyltransferase: Krad_3049.
N6-Succino-2-amino-2'-deoxyadenylate => dZMP. N6-Succino-2-amino-2'-deoxyadenylate <=> dZMP + Fumarate (R12851, EC 4.3.2.2). Catalysed by adenylosuccinate lyase: Krad_4296.
alpha-D-Ribose 1-phosphate <=> D-Ribose 5-phosphate (R01057, EC 5.4.2.2). Catalysed by phosphoglucomutase: Krad_0143.

## Other genes on the map
Krad_1905: 5 nucleotidase deoxy cytosolic type

## Modules complete in this genome
De novo purine biosynthesis, PRPP + glutamine => IMP (M00048)
Adenine ribonucleotide biosynthesis, IMP => ADP,ATP (M00049)
Guanine ribonucleotide biosynthesis, IMP => GDP,GTP (M00050)
Deoxyribonucleotide biosynthesis, ADP/GDP/CDP/UDP => dATP/dGTP/dCTP/dUTP (M00053)
PRPP biosynthesis, ribose-5P => PRPP (M00005)
